L-leucine degradation in Coniochaeta pulveracea

Class: Amino-acid degradation. Proteins placed by automatic annotation (unreviewed entries).

Sub-pathway: (S)-3-hydroxy-3-methylglutaryl-CoA from 3-isovaleryl-CoA
Step 2 of 3: methylcrotonoyl-CoA carboxylase (EC 6.4.1.4). Genes: DL546_001173 (A0A420XYQ7)
  3-methylbut-2-enoyl-CoA + hydrogencarbonate + ATP = 3-methyl-(2E)-glutaconyl-CoA + ADP + phosphate + H(+) [RHEA:13589]
